Fatty acid biosynthesis in Deinococcus maricopensis DSM 21211

Class: Lipid metabolism. Proteins placed by automatic annotation (unreviewed entries).

Member: beta-ketoacyl-[acyl-carrier-protein] synthase III (EC 2.3.1.180). Genes: fabH (Deima_3215, E8U4H7)
  malonyl-[ACP] + acetyl-CoA + H(+) = 3-oxobutanoyl-[ACP] + CO2 + CoA [RHEA:12080]
Member: 3-oxoacyl-[acyl-carrier-protein] reductase (EC 1.1.1.100). Genes: Deima_3213 (E8U4H5)
  a (3R)-hydroxyacyl-[ACP] + NADP(+) = a 3-oxoacyl-[ACP] + NADPH + H(+) [RHEA:17397]
Member: beta-ketoacyl-[acyl-carrier-protein] synthase I (EC 2.3.1.41); beta-ketoacyl-[acyl-carrier-protein] synthase II (EC 2.3.1.179). Genes: Deima_3211 (E8U4H3)
  a fatty acyl-[ACP] + malonyl-[ACP] + H(+) = a 3-oxoacyl-[ACP] + holo-[ACP] + CO2 [RHEA:22836]
  (9Z)-hexadecenoyl-[ACP] + malonyl-[ACP] + H(+) = 3-oxo-(11Z)-octadecenoyl-[ACP] + holo-[ACP] + CO2 [RHEA:55040]
Other members. Genes: acpP (Deima_3212, E8U4H4)
